A KEGG organism pathway
Organism: Prosopis cineraria (Eukaryotes > Plants > Eudicots > Pea family)
Genes are placed on KEGG's reference pathway by orthology. The organism may not use every step.

Reaction sequence 1 (genes listed for only part of it):
(1) Keratan sulfate => (Gal)2 (GlcNAc)2 (S)3. Reaction R07805. No gene is listed for this step.
(2) (Gal)2 (GlcNAc)2 (S)3 => (Gal)2 (GlcNAc)2 (S)2. Reaction R07806. No gene is listed for this step.
(3) (Gal)2 (GlcNAc)2 (S)2 => (Gal)1 (GlcNAc)2 (S)2. G01977 + H2O <=> G13073 + D-Galactose (R07807, EC 3.2.1.23). Catalysed by beta-galactosidase: 129288419.
(4) (Gal)1 (GlcNAc)2 (S)2 => (Gal)1 (GlcNAc)2 (S)1. Reaction R07808. No gene is listed for this step.
(5) (Gal)1 (GlcNAc)2 (S)1 => (Gal)1 (GlcNAc)1 (S)1. G13074 + H2O <=> G01391 + N-Acetyl-D-glucosamine (R07809, EC 3.2.1.52). Catalysed by hexosaminidase: 129296711, 129299990, 129314141, 129317295.
* Alternative to steps 4-5: (Gal)1 (GlcNAc)2 (S)2 => (Gal)1 (GlcNAc)1 (S)1. G13073 + H2O <=> G01391 + N-Acetyl-D-glucosamine 6-sulfate (R07810, EC 3.2.1.52). Catalysed by hexosaminidase: 129296711, 129299990, 129314141, 129317295.

Further reactions:
* Heparan sulfate <=> (GlcA)2 (GlcN)1 (GlcNAc)1 (LIdoA)1 (S)4. Heparan sulfate + H2O <=> Heparan sulfate + G13034 (R07811, EC 3.2.1.166). Catalysed by heparanase: 129308109, 129320908, 129321682, 129322523.
* (GlcA)2 (GlcN)1 (GlcNAc)1 (S)2 => (GlcA)2 (GlcNAc)2 (S)2. Acetyl-CoA + G13037 <=> CoA + G13038 (R07815, EC 2.3.1.78). Catalysed by heparan-alpha-glucosaminide N-acetyltransferase: 129306343, 129309690, 129285295, 129288261.
* (GlcA)2 (GlcNAc)2 (S)2 => (GlcA)2 (GlcNAc)1 (S)2. G13038 + H2O <=> G13039 + N-Acetyl-D-glucosamine (R07816, EC 3.2.1.50). Catalysed by alpha-N-acetylglucosaminidase: 129307901, 129299063, 129315984.

The pathway described above: Glycosaminoglycan degradation - Prosopis cineraria
KEGG pathway pcin00531
Class: Metabolism > Glycan biosynthesis and metabolism
